7-cyano-7-deazaguanine biosynthesis in Ktedonospora formicarum

Class: Purine metabolism. Proteins placed by automatic annotation (unreviewed entries).

Member: 6-carboxytetrahydropterin synthase (EC 4.1.2.50). Genes: KSX_20520 (A0A8J3HUB2), KSX_67050 (A0A8J3I1Y9), KSX_45800 (A0A8J3I5B5), KSX_37120 (A0A8J3I6F4)
  7,8-dihydroneopterin 3'-triphosphate + H2O = 6-carboxy-5,6,7,8-tetrahydropterin + triphosphate + acetaldehyde + 2 H(+) [RHEA:27966]
Member: 7-carboxy-7-deazaguanine synthase (EC 4.3.99.3). Genes: exsE_1 (KSX_45790, A0A8J3I085), exsE_2 (KSX_67060, A0A8J3IA64)
  6-carboxy-5,6,7,8-tetrahydropterin + H(+) = 7-carboxy-7-carbaguanine + NH4(+) [RHEA:27974]
Member: 7-cyano-7-deazaguanine synthase (EC 6.3.4.20). Genes: queC (KSX_45810, A0A8J3I3Z4)
  7-carboxy-7-carbaguanine + NH4(+) + 2 ATP = 7-cyano-7-carbaguanine + 2 AMP + 2 diphosphate + 2 H(+) [RHEA:27982]
